Organism: Quercus suber
Source: CorkoakCyc enzyme list, placed on PMN pathways by enzyme name (computationally predicted pathway/genome database)

Steps:
1. H+ + NADPH + pyridoxal <=> NADP+ + pyridoxine (EC 1.1.1.65)
   enzyme: pyridoxine 4-dehydrogenase, encoded by LOC112002678, LOC112023302, LOC112007825, LOC111993979, LOC111995880, LOC112010226, LOC112010889, LOC112011415, LOC112014374
2. ATP + pyridoxine => H+ + ADP + pyridoxine 5'-phosphate (EC 2.7.1.35)
   no enzyme is linked to this step in the database
3. dioxygen + pyridoxine 5'-phosphate => hydrogen peroxide + pyridoxal 5'-phosphate (EC 1.4.3.5)
   enzyme: pyridoxine 5'-phosphate oxidase, encoded by LOC112029878, LOC111997060, LOC112011470, LOC112035509
4. ATP + pyridoxamine => H+ + ADP + pyridoxamine 5'-phosphate (EC 2.7.1.35)
   no enzyme is linked to this step in the database
5. dioxygen + H2O + pyridoxamine 5'-phosphate => ammonium + hydrogen peroxide + pyridoxal 5'-phosphate (EC 1.4.3.5)
   enzyme: pyridoxamine 5'-phosphate oxidase, encoded by LOC112029878, LOC111997060, LOC112011470, LOC112035509
6. pyridoxal + ATP => pyridoxal 5'-phosphate + H+ + ADP (EC 2.7.1.35)
   enzyme: pyridoxal kinase, encoded by LOC112017014, LOC112031726

Genes (15): LOC112002678, LOC112023302, LOC112007825, LOC111993979, LOC111995880, LOC112010226, LOC112010889, LOC112011415, LOC112014374, LOC112029878, LOC111997060, LOC112011470, LOC112035509, LOC112017014, LOC112031726

The pathway described above is: pyridoxal 5'-phosphate salvage I

Identifier: PLPSAL-PWY
Synonyms: vitamin B6 salvage I
Pathway class: Vitamin B6 Biosynthesis
Evidence in the reference record: experimental

Summary (from the reference record of this pathway):
General background: Vitamin B6 (VB6) exists in various forms such as the vitamers pyridoxal, pyridoxine and pyridoxamine from which the corresponding phosphorylated derivatives are formed. The active form of vitamin B6, i.e. pyridoxal 5'-phosphate (PLP) is metabolized via two pathways, the de novo biosynthetic pathway and the salvage pathway (this pathway) [PMID 16157873] [PMID 17512961]. VB6 is of essential importance for the survival of any organism as it acts as coenzyme for many enzymes (e.g. transaminases, decarboxylases, dehydratases, racemases) involved in the metabolism of amino acids [PMID 2192609]. In addition, VB6 has been shown to possess a perceived anti-oxidative property which biological significance however remains to be determined [PMID 10687384]. Animals do not have the metabolic ability to biosynthesize VB6 and have to intake the vitamin in their diet. It has been a subject of research to evaluate the evolution of the biosynthesis of vitamin B6 and derivatives in eubacteria, archaebacteria, and eukaryotes indicating the dynamic nature of this pathway, retention of enzymes/reactions involved in the interconversion of a range of vitamers [PMID 10024608] and the resulting differentiation of heterotrophy among the various species [PMID 15483325]. About the pathway: The pyridoxal 5'-phosphate salvage pathway comprises two main reactions catalyzed by pyridoxal kinase (PK) and pyridoxine 5'-phosphate oxidase (PPOX). The former enzyme catalyzes the transfer of a phosphate group from ATP to the 5-hydroxyl group of the B6 vitamers pyridoxal, pyridoxine and pyridoxamine, hence creating either the final pyridoxal 5'-phosphate (PLP) or the phosphorylated intermediates of pyridoxine and pyridoxamine. The enzyme has been isolated from and partially characterized in Arabidopsis thaliana being shown a close similarity to the structure of the mammalian counterpart enzyme [PMID 12244454]. In addition, pyridoxal kinase from Arabidopsis also was shown to contribute to the regulation of Na(+) and K(+) homeostasis [PMID 11910005] and root hair development in Arabidopsis [PMID 12068103]. The 5'-phosphorylated intermediates of pyridoxine and pyridoxamine are substrates for the bifunctional pyridoxine (pyridoxamine) 5'-phosphate oxidase (PPOX) catalyzing their oxidative conversion to pyridoxal 5'-phosphate (PLP). Two isoforms of this enzyme had been partially purified and characterized from wheat expressing different preferences for either pyridoxine 5'- phosphate alone or for both pyridoxine and pyridoxamine 5'-phosphate [PMID 7138019]. The gene encoding PPOX has also been cloned from Arabidopsis, recombinant expressed and partially characterized. In contrary to pyridoxal kinase (PK) predicted to be a cytosolic protein [PMID 12068103] the gene encoding pyridoxine (pyridoxamine) 5'-phosphate oxidase carries a N-terminal plastidial targeting signal [PMID 17224143].
